L-lysine biosynthesis via DAP pathway in Domibacillus mangrovi

Class: Amino-acid biosynthesis. Proteins placed by automatic annotation (unreviewed entries).

Sub-pathway: (S)-tetrahydrodipicolinate from L-aspartate
Step 1 of 4: aspartate kinase (EC 2.7.2.4). Genes: BLL40_10915 (A0A1Q5P2B5), BLL40_05760 (A0A1Q5P4F3)
  L-aspartate + ATP = 4-phospho-L-aspartate + ADP [RHEA:23776]
Step 2 of 4: aspartate-semialdehyde dehydrogenase (EC 1.2.1.11). Genes: asd (BLL40_05765, A0A1Q5P493)
  L-aspartate 4-semialdehyde + phosphate + NADP(+) = 4-phospho-L-aspartate + NADPH + H(+) [RHEA:24284]
Step 3 of 4: 4-hydroxy-tetrahydrodipicolinate synthase (EC 4.3.3.7). Genes: dapA (BLL40_05755, A0A1Q5P4F6)
  L-aspartate 4-semialdehyde + pyruvate = (2S,4S)-4-hydroxy-2,3,4,5-tetrahydrodipicolinate + H2O + H(+) [RHEA:34171]
Step 4 of 4: 4-hydroxy-tetrahydrodipicolinate reductase (EC 1.17.1.8). Genes: dapB (BLL40_00670, A0A1Q5P7A2)
  (S)-2,3,4,5-tetrahydrodipicolinate + NADP(+) + H2O = (2S,4S)-4-hydroxy-2,3,4,5-tetrahydrodipicolinate + NADPH + H(+) [RHEA:35331]
  (S)-2,3,4,5-tetrahydrodipicolinate + NAD(+) + H2O = (2S,4S)-4-hydroxy-2,3,4,5-tetrahydrodipicolinate + NADH + H(+) [RHEA:35323]

Sub-pathway: DL-2,6-diaminopimelate from (S)-tetrahydrodipicolinate
Step 1 of 1: diaminopimelate dehydrogenase (EC 1.4.1.16). Genes: BLL40_08920 (A0A1Q5P3R7)
  meso-2,6-diaminopimelate + NADP(+) + H2O = (S)-2-amino-6-oxoheptanedioate + NH4(+) + NADPH + H(+) [RHEA:13561]

Sub-pathway: LL-2,6-diaminopimelate from (S)-tetrahydrodipicolinate (acetylase route)
Step 1 of 3: tetrahydrodipicolinate N-acetyltransferase (EC 2.3.1.89). Genes: dapH (BLL40_06755, A0A1Q5P4R8)
  (S)-2,3,4,5-tetrahydrodipicolinate + acetyl-CoA + H2O = L-2-acetamido-6-oxoheptanedioate + CoA [RHEA:13085]
Step 3 of 3: N-acetyldiaminopimelate deacetylase (EC 3.5.1.47). Genes: BLL40_06750 (A0A1Q5P523)
  N-acetyl-(2S,6S)-2,6-diaminopimelate + H2O = (2S,6S)-2,6-diaminopimelate + acetate [RHEA:20405]

Sub-pathway: DL-2,6-diaminopimelate from LL-2,6-diaminopimelate
Step 1 of 1: diaminopimelate epimerase (EC 5.1.1.7). Genes: dapF (BLL40_07725, A0A1Q5P2Y8)
  (2S,6S)-2,6-diaminopimelate = meso-2,6-diaminopimelate [RHEA:15393]

Sub-pathway: L-lysine from DL-2,6-diaminopimelate
Step 1 of 1: diaminopimelate decarboxylase (EC 4.1.1.20). Genes: lysA (BLL40_00970, A0A1Q5P776)
  meso-2,6-diaminopimelate + H(+) = L-lysine + CO2 [RHEA:15101]
